Glutamate degradation

Organism: Physcomitrella patens
Source: Plant Reactome R-PPA-1119458; GO: GABA shunt (GO:0006540)

Inferred computationally, by protein orthology, from the curated rice pathway; names of forms and residue numbers follow that pathway's proteins.

Part of: Amino acid catabolism

Steps in order:

1. Formation of GABA
Inputs: L-Glu
Outputs: CO2 + GABA
Location: cytosol
Catalysed by: Homologues of Glutamate decarboxylase, glutamate decarboxylase activity (EC 4.1.1.15)
Where:
  L-Glu = L-glutamate(1-)
  GABA = gamma-aminobutyric acid zwitterion
  Homologues of Glutamate decarboxylase = any of LOC112291391, LOC112285294, LOC112275488, LOC112294445
Leads to: step 2

2. Formation of succinic semialdehyde
Inputs: GABA + PYR
Outputs: L-Ala + SUCCSA
Location: mitochondrial matrix
Catalysed by: Homologues of GABA-T1 [mitochondrion], 4-aminobutyrate:pyruvate transaminase activity (EC 2.6.1.96)
Where:
  PYR = pyruvate
  L-Ala = L-alanine zwitterion
  SUCCSA = 4-oxobutanoate
  Homologues of GABA-T1 = any of LOC112285886, LOC112284110
Leads to: step 3

3. Formation of succinate
Inputs: H2O + NAD+ [mitochondrial matrix] + SUCCSA [mitochondrial matrix]
Outputs: SUCCA [mitochondrial matrix] + NADH [mitochondrial matrix]
Catalysed by: Homologues of Succinate-semialdehyde dehydrogenase [mitochondrion], succinate-semialdehyde dehydrogenase (NAD+) activity (EC 1.2.1.24)
Where:
  SUCCA = succinate(2-)
  Homologues of Succinate-semialdehyde dehydrogenase = any of Pp3c26_10958, Pp3c26_10950, LOC112283934

Participating genes (9): LOC112275488, LOC112283934, LOC112284110, LOC112285294, LOC112285886, LOC112291391, LOC112294445, Pp3c26_10950, Pp3c26_10958